# O-Antigen repeat unit biosynthesis - Oceanobacillus iheyensis
KEGG pathway oih00542
Organism: Oceanobacillus iheyensis (Prokaryotes > Bacteria > Bacilli > Oceanobacillus)
The steps and any description are KEGG's general ones. This genome's genes are matched to them by orthology.
Class: Metabolism > Glycan biosynthesis and metabolism

Genes
- OB2934: undecaprenyl-phosphate N-acetylglucosaminyltransferase (teichoic acid linkage unit synthesis) [K02851; EC 2.7.8.33, 2.7.8.35]
- OB2910: teichoic acid linkage unit synthesis (undecaprenyl-phosphate N-acetylglucosaminyltransferase) [K02851; EC 2.7.8.33, 2.7.8.35]
